Aromatic Compounds Degradation, B Ketoadipate pathway in Listeria monocytogenes EGD e
Subsystem of EMBL GEMs Listeria monocytogenes EGD e, a genome-scale metabolic model of Listeria monocytogenes EGD e. It holds 5 reactions and 1 gene.
The model file names no subsystems; reactions are grouped by the subsystem or pathway that their identifiers have in BiGG, VMH, KEGG or MetaCyc, so a group may be only a fragment of its pathway.

1. 4 hydroxybenzoate NADPHoxygen oxidoreductase  3 hydroxylating, EC 1.14.13.33
   4-Hydroxybenzoate + H+ + NADPH + O2 => H2O + NADP+ + 3,4-Dihydroxybenzoate  (cytosol)

2. Protocatechuate 3 4 dioxygenase, EC 1.13.11.3
   O2 + 3,4-Dihydroxybenzoate => 2 H+ + Cis,cis-Butadiene-1,2,4-tricarboxylate  (cytosol)

3. MUCCY kt, EC 5.5.1.2
   H+ + Cis,cis-Butadiene-1,2,4-tricarboxylate => 4-Carboxymuconolactone  (cytosol)

4. 3-oxoadipate enol-lactone hydrolase, EC 3.1.1.24
   H2O + 5-Oxo-4,5-dihydrofuran-2-acetate => H+ + 3-Oxoadipate  (cytosol)
   Genes: NP_465976.1

5. 3-oxoadipate CoA-transferase, EC 2.8.3.6
   Succinyl-CoA + 3-Oxoadipate => 3-Oxoadipyl-CoA + Succinate  (cytosol)